# RNA processing > pre-RNA splicing > spliceosome assembly and disassembly

Organism: Manihot esculenta
Source: MapMan bin assignment (MapMan store resource 540)

RNA processing > pre-RNA splicing > spliceosome assembly and disassembly > RNA helicase activities (11):
LOC110602815 LOC110603963 LOC110605949 LOC110606108 LOC110611373 LOC110617908 LOC110619274 LOC110625452 LOC110628598 LOC110630122 manes.18g000900

RNA processing > pre-RNA splicing > spliceosome assembly and disassembly > assembly factor (GEMIN2) (1):
manes.11g116000

RNA processing > pre-RNA splicing > spliceosome assembly and disassembly > Intron-Lariat Spliceosome (ILS) complex (4):
- manes.09g098000
- LOC110613339 (transcriptional repressor ILP1)
- LOC110623585 (septin and tuftelin-interacting protein 1 homolog 1)
- LOC110613445 (probable pre-mRNA-splicing factor ATP-dependent RNA helicase DEAH2)

Identifier: 16.1.5
Parent bin: RNA processing > pre-RNA splicing
Child terms with annotated genes: RNA processing > pre-RNA splicing > spliceosome assembly and disassembly > RNA helicase activities (11); RNA processing > pre-RNA splicing > spliceosome assembly and disassembly > assembly factor (GEMIN2) (1); RNA processing > pre-RNA splicing > spliceosome assembly and disassembly > Intron-Lariat Spliceosome (ILS) complex (4)
